Two-component system - Caldicellulosiruptor kronotskyensis
KEGG pathway ckn02020
Organism: Caldicellulosiruptor kronotskyensis (Prokaryotes > Bacteria > other Bacillota > Caldicellulosiruptor)
Derived from the reference map by orthology, which does not show that the pathway is active here.
Class: Environmental Information Processing > Signal transduction

Two-component signal transduction systems enable bacteria to sense, respond, and adapt to changes in their environment or in their intracellular state. Each two-component system consists of a sensor protein-histidine kinase (HK) and a response regulator (RR). In the prototypical two-component pathway, the sensor HK phosphorylates its own conserved His residue in response to a signal(s) in the environment. Subsequently, the phosphoryl group of HK is transferred onto a specific Asp residue on the RR. The activated RR can then effect changes in cellular physiology, often by regulating gene expression. Two-component pathways thus often enable cells to sense and respond to stimuli by inducing changes in transcription.

[Interactions and regulation (reference wiring, genes placed by orthology)]
Orthophosphate is linked to Calkro_1224 [phoR] (relation type not given).
Calkro_1224 [phoR] activates Calkro_1223 [phoB1]/Calkro_0271 [phoB1]/Calkro_0962 [phoB1] by phosphorylation.
Calkro_1223 [phoB1]/Calkro_0271 [phoB1]/Calkro_0962 [phoB1] induces expression of Calkro_2574 [ALP].
Calkro_0063 [vicK] activates Calkro_0062 [vicR] by phosphorylation.
Bacitracin is linked to the complex of Calkro_2464 [braE] + Calkro_2463 [braD] (relation type not given).
The complex of Calkro_0416 [cheA] group (Calkro_0416 [cheA], Calkro_0486 [cheA], Calkro_0944 [cheA], Calkro_2055 [cheA]) + Calkro_0131 [mcp] group (Calkro_0131 [mcp], Calkro_2050 [mcp], Calkro_0324 [mcp], Calkro_0332 [mcp], Calkro_0409 [mcp], Calkro_0946 [mcp], Calkro_2058 [mcp], Calkro_1567 [mcp], Calkro_2372 [mcp]) + Calkro_0410 [cheW] group (Calkro_0410 [cheW], Calkro_0487 [cheW], Calkro_0945 [cheW], Calkro_2057 [cheW], Calkro_0530 [cheW]) activates Calkro_0412 [cheY] group (Calkro_0412 [cheY], Calkro_0476 [cheY], Calkro_0943 [cheY], Calkro_2400 [cheY], Calkro_2052 [cheY], Calkro_2049 [cheY]) and Calkro_0411 [cheB] group (Calkro_0411 [cheB], Calkro_1850 [cheB], Calkro_2056 [cheB], Calkro_2317 [cheB]) by phosphorylation.
Calkro_0411 [cheB] group inhibits Calkro_0131 [mcp] group by demethylation.
Calkro_0415 [cheR]/Calkro_1820 [cheR]/Calkro_2053 [cheR] activates Calkro_0131 [mcp] group by methylation.
Calkro_0070 [yesM] group (Calkro_0070 [yesM], Calkro_0074 [yesM], Calkro_0093 [yesM], Calkro_0100 [yesM], Calkro_0107 [yesM], Calkro_0300 [yesM], Calkro_0601 [yesM], Calkro_2023 [yesM], Calkro_2031 [yesM], Calkro_1801 [yesM], Calkro_0126 [yesM], Calkro_0162 [yesM]) activates Calkro_0625 [yesN] group (Calkro_0625 [yesN], Calkro_0071 [yesN], Calkro_0094 [yesN], Calkro_0106 [yesN], Calkro_0301 [yesN], Calkro_0602 [yesN], Calkro_2024 [yesN], Calkro_2030 [yesN], Calkro_0125 [yesN], Calkro_0075 [yesN], Calkro_0099 [yesN], Calkro_0225 [yesN], Calkro_0116 [yesN], Calkro_0161 [yesN], Calkro_1800 [yesN], Calkro_0862 [yesN]) by phosphorylation.
Calkro_1037 [flgM] inhibits Calkro_0491 [fliA].
Calkro_2464 [braE] activates Calkro_2462 [braS].
Calkro_2462 [braS] activates Calkro_2461 [braR] by phosphorylation.
Calkro_2461 [braR] induces expression of Calkro_2463 [braD] and Calkro_2464 [braE].

[Genes]
Calkro_1224: integral membrane sensor signal transduction histidine kinase [K07636; EC 2.7.13.3]
Calkro_1223: two component transcriptional regulator, winged helix family [K07658]
Calkro_0271: two component transcriptional regulator, winged helix family [K07658]
Calkro_0962: two component transcriptional regulator, winged helix family [K07658]
Calkro_2574: Alkaline phosphatase [K01077; EC 3.1.3.1]
Calkro_1535: phosphate binding protein [K02040]
Calkro_2573: phosphate binding protein [K02040]
Calkro_1256: HtrA2 peptidase [K04771; EC 3.4.21.107]
Calkro_0953: peptidase S1 and S6 chymotrypsin/Hap [K04771; EC 3.4.21.107]
Calkro_1051: flagellin domain protein [K02406]
Calkro_0491: RNA polymerase, sigma 28 subunit, FliA/WhiG [K02405]
Calkro_1622: MotA/TolQ/ExbB proton channel [K02556]
Calkro_0063: multi-sensor signal transduction histidine kinase [K07652; EC 2.7.13.3]
Calkro_0062: two component transcriptional regulator, winged helix family [K07668]
Calkro_0001: chromosomal replication initiator protein DnaA [K02313]
Calkro_2464: protein of unknown function DUF214 [K19084]
Calkro_2463: ABC transporter related protein [K19083]
Calkro_2462: integral membrane sensor signal transduction histidine kinase [K19081; EC 2.7.13.3]
Calkro_2461: two component transcriptional regulator, winged helix family [K19082]
Calkro_1364: sporulation transcriptional activator Spo0A [K07699]
Calkro_1632: malic protein NAD-binding protein [K00027; EC 1.1.1.38]
Calkro_0133: ABC transporter related protein [K09697; EC 7.2.2.4]
Calkro_0132: ABC-2 type transporter [K09696]
Calkro_1044: carbon storage regulator, CsrA [K03563]
Calkro_0666: type II secretion system protein E [K02283; EC 7.4.2.8]
Calkro_0590: nitrogen regulatory protein P-II [K04751]
Calkro_2124: nitrogen regulatory protein P-II [K04751]
Calkro_1983: glutamine synthetase, type I [K01915; EC 6.3.1.2]
Calkro_0834: hypothetical protein [K02650]
Calkro_0835: hypothetical protein [K02650]
Calkro_0415: MCP methyltransferase, CheR-type [K00575; EC 2.1.1.80]
Calkro_1820: MCP methyltransferase, CheR-type [K00575; EC 2.1.1.80]
Calkro_2053: MCP methyltransferase, CheR-type [K00575; EC 2.1.1.80]
Calkro_0131: methyl-accepting chemotaxis sensory transducer [K03406]
Calkro_2050: methyl-accepting chemotaxis sensory transducer [K03406]
Calkro_0324: methyl-accepting chemotaxis sensory transducer [K03406]
Calkro_0332: methyl-accepting chemotaxis sensory transducer [K03406]
Calkro_0409: methyl-accepting chemotaxis sensory transducer [K03406]
Calkro_0946: methyl-accepting chemotaxis sensory transducer [K03406]
Calkro_2058: methyl-accepting chemotaxis sensory transducer [K03406]
Calkro_1567: methyl-accepting chemotaxis sensory transducer with Cache sensor [K03406]
Calkro_2372: methyl-accepting chemotaxis sensory transducer [K03406]
Calkro_0410: CheW protein [K03408]
Calkro_0487: CheW protein [K03408]
Calkro_0945: CheW protein [K03408]
Calkro_2057: CheW protein [K03408]
Calkro_0530: CheW protein [K03408]
Calkro_0416: CheA signal transduction histidine kinase [K03407; EC 2.7.13.3]
Calkro_0486: CheA signal transduction histidine kinase [K03407; EC 2.7.13.3]
Calkro_0944: CheA signal transduction histidine kinase [K03407; EC 2.7.13.3]
Calkro_2055: putative CheA signal transduction histidine kinase [K03407; EC 2.7.13.3]
Calkro_0412: response regulator receiver protein [K03413]
Calkro_0476: response regulator receiver protein [K03413]
Calkro_0943: response regulator receiver protein [K03413]
Calkro_2400: response regulator receiver protein [K03413]
Calkro_2052: response regulator receiver protein [K03413]
Calkro_2049: response regulator receiver protein [K03413]
Calkro_0411: response regulator receiver modulated CheB methylesterase [K03412; EC 3.1.1.61, 3.5.1.44]
Calkro_1850: response regulator receiver modulated CheB methylesterase [K03412; EC 3.1.1.61, 3.5.1.44]
Calkro_2056: response regulator receiver modulated CheB methylesterase [K03412; EC 3.1.1.61, 3.5.1.44]
Calkro_2317: response regulator receiver modulated CheB methylesterase [K03412; EC 3.1.1.61, 3.5.1.44]
Calkro_0070: integral membrane sensor signal transduction histidine kinase [K07718; EC 2.7.13.3]
Calkro_0074: integral membrane sensor signal transduction histidine kinase [K07718; EC 2.7.13.3]
Calkro_0093: signal transduction histidine kinase, LytS [K07718; EC 2.7.13.3]
Calkro_0100: signal transduction histidine kinase, LytS [K07718; EC 2.7.13.3]
Calkro_0107: integral membrane sensor signal transduction histidine kinase [K07718; EC 2.7.13.3]
Calkro_0300: integral membrane sensor signal transduction histidine kinase [K07718; EC 2.7.13.3]
Calkro_0601: integral membrane sensor signal transduction histidine kinase [K07718; EC 2.7.13.3]
Calkro_2023: integral membrane sensor signal transduction histidine kinase [K07718; EC 2.7.13.3]
Calkro_2031: integral membrane sensor signal transduction histidine kinase [K07718; EC 2.7.13.3]
Calkro_1801: integral membrane sensor signal transduction histidine kinase [K07718; EC 2.7.13.3]
Calkro_0126: signal transduction histidine kinase, LytS [K07718; EC 2.7.13.3]
Calkro_0162: signal transduction histidine kinase, LytS [K07718; EC 2.7.13.3]
Calkro_0625: transcriptional regulator, AraC family [K07720]
Calkro_0071: two component transcriptional regulator, AraC family [K07720]
Calkro_0094: two component transcriptional regulator, AraC family [K07720]
Calkro_0106: two component transcriptional regulator, AraC family [K07720]
Calkro_0301: two component transcriptional regulator, AraC family [K07720]
Calkro_0602: two component transcriptional regulator, AraC family [K07720]
Calkro_2024: two component transcriptional regulator, AraC family [K07720]
Calkro_2030: two component transcriptional regulator, AraC family [K07720]
Calkro_0125: two component transcriptional regulator, AraC family [K07720]
Calkro_0075: two component transcriptional regulator, AraC family [K07720]
Calkro_0099: two component transcriptional regulator, AraC family [K07720]
Calkro_0225: transcriptional regulator, AraC family [K07720]
Calkro_0116: transcriptional regulator, AraC family [K07720]
Calkro_0161: two component transcriptional regulator, AraC family [K07720]
Calkro_1800: two component transcriptional regulator, AraC family [K07720]
Calkro_0862: transcriptional regulator, AraC family [K07720]
Calkro_0746: UDP-N-acetylglucosamine 2-epimerase [K01791; EC 5.1.3.14]
Calkro_0139: Pectinesterase [K01051; EC 3.1.1.11]
Calkro_2036: glycoside hydrolase family 5 [K01179; EC 3.2.1.4]
Calkro_0855: Cellulase [K01179; EC 3.2.1.4]
Calkro_0850: Cellulase., Cellulose 1,4-beta-cellobiosidase [K01179; EC 3.2.1.4]
Calkro_2344: glycoside hydrolase family 5 [K01179; EC 3.2.1.4]
Calkro_0854: Mannan endo-1,4-beta-mannosidase [K01179; EC 3.2.1.4]
Calkro_0853: Cellulose 1,4-beta-cellobiosidase [K01179; EC 3.2.1.4]
Calkro_0861: Cellulose 1,4-beta-cellobiosidase [K01179; EC 3.2.1.4]
Calkro_1037: Anti-sigma-28 factor FlgM family protein [K02398]
